# Cationic antimicrobial peptide (CAMP) resistance - Telluria mixta
KEGG pathway tmj01503
Organism: Telluria mixta (Prokaryotes > Bacteria > Betaproteobacteria > Telluria)
Genes are placed on KEGG's reference pathway by orthology. The organism may not use every step.
Class: Human Diseases > Drug resistance: antimicrobial

Cationic antimicrobial peptides (CAMPs) play an important role in host defense against microbial infection and are key components of the innate immune response. These are found among all classes of life ranging from prokaryotes to humans. In addition to the natural peptides, thousands of synthetic variants have been produced. CAMPs weaken the integrity of the bacterial inner and outer membranes and subsequently kill bacterial cells. On the other hand, bacteria have developed a number of mechanisms against CAMPs. These resistance mechanisms include decreased affinity to CAMPs by substitution of anionic cell surface constituents with cationic molecules; biosynthesis and crosslinking of cell envelope components; external trapping mechanisms that bind or neutralize the CAMPs by direct secretion of proteins, or the release of CAMPs binding molecules from the host cell surface; membrane efflux pumps; and production of peptidases.

Interactions and regulation (reference wiring, genes placed by orthology):
* P0M04_13265 [acrA] group (P0M04_13265 [acrA], P0M04_13790 [acrA], P0M04_15510 [acrA], P0M04_22245 [acrA], P0M04_24645 [acrA], P0M04_32615 [acrA]) binds P0M04_13260 [acrB] group (P0M04_13260 [acrB], P0M04_13785 [acrB], P0M04_15505 [acrB], P0M04_22250 [acrB], P0M04_24640 [acrB], P0M04_32610 [acrB]).
* The complex of P0M04_13265 [acrA] group + P0M04_13260 [acrB] group binds P0M04_11490 [tolC].
* lpxA activates KDO2-lipid A.

Genes:
* P0M04_16845: glycosyltransferase [K10012; EC 2.4.2.53]
* P0M04_16830: polysaccharide deacetylase family protein [K13014; EC 3.5.1.-]
* P0M04_13210: N-acetylmuramoyl-L-alanine amidase [K01448; EC 3.5.1.28]
* P0M04_02020: Do family serine endopeptidase [K04771; EC 3.4.21.107]
* P0M04_16005: Do family serine endopeptidase [K04771; EC 3.4.21.107]
* P0M04_19190: DegQ family serine endoprotease [K04771; EC 3.4.21.107]
* P0M04_00615: thiol:disulfide interchange protein DsbA/DsbL [K03673; EC 1.8.4.15]
* P0M04_00625: thiol:disulfide interchange protein DsbA/DsbL [K03673; EC 1.8.4.15]
* P0M04_04565: thiol:disulfide interchange protein DsbA/DsbL [K03673; EC 1.8.4.15]
* P0M04_30780: peptidylprolyl isomerase [K03767; EC 5.2.1.8]
* P0M04_13265: efflux RND transporter periplasmic adaptor subunit [K03585]
* P0M04_13790: efflux RND transporter periplasmic adaptor subunit [K03585]
* P0M04_15510: efflux RND transporter periplasmic adaptor subunit [K03585]
* P0M04_22245: efflux RND transporter periplasmic adaptor subunit [K03585]
* P0M04_24645: efflux RND transporter periplasmic adaptor subunit [K03585]
* P0M04_32615: efflux RND transporter periplasmic adaptor subunit [K03585]
* P0M04_13260: efflux RND transporter permease subunit [K18138]
* P0M04_13785: efflux RND transporter permease subunit [K18138]
* P0M04_15505: efflux RND transporter permease subunit [K18138]
* P0M04_22250: efflux RND transporter permease subunit [K18138]
* P0M04_24640: efflux RND transporter permease subunit [K18138]
* P0M04_32610: efflux RND transporter permease subunit [K18138]
* P0M04_11490: TolC family outer membrane protein [K12340]
* lpxA (P0M04_21805): acyl-ACP--UDP-N-acetylglucosamine O-acyltransferase [K00677; EC 2.3.1.129]
